Regulon: MELO3C002623 targets
Species: Cucumis melo
Database: PlantRegMap
Method: promoter scan with the factor's binding motif, no further support

Genes with the motif in their promoter (1606):
MELO3C025505, MELO3C001094, MELO3C015835, MELO3C018808, MELO3C016947, MELO3C005111, MELO3C024500, MELO3C014831, MELO3C013810, MELO3C024863, MELO3C023416, MELO3C024091, MELO3C015385, MELO3C000458, MELO3C009917, MELO3C019644, MELO3C006077, MELO3C008014, MELO3C001482, MELO3C013941, MELO3C017147, MELO3C011501, MELO3C025053, MELO3C009288, MELO3C017474,
MELO3C024366, MELO3C001204, MELO3C016618, MELO3C008542, MELO3C004588, MELO3C012932, MELO3C004254, MELO3C023253, MELO3C005261, MELO3C003775, MELO3C000169, MELO3C025658, MELO3C000293, MELO3C023139, MELO3C019803, MELO3C007428, MELO3C011680, MELO3C019820, MELO3C011961, MELO3C001045, MELO3C001652, MELO3C015192, MELO3C011396, MELO3C020375, MELO3C011835,
MELO3C013080, MELO3C001605, MELO3C002820, MELO3C026019, MELO3C016369, MELO3C014985, MELO3C002403, MELO3C001297, MELO3C026426, MELO3C000782, MELO3C016296, MELO3C015447, MELO3C013649, MELO3C001682, MELO3C011466, MELO3C009195, MELO3C020289, MELO3C017594, MELO3C003960, MELO3C025100, MELO3C024144, MELO3C019857, MELO3C023855, MELO3C004227, MELO3C012707,
MELO3C020920, MELO3C004938, MELO3C000042, MELO3C008237, MELO3C026782, MELO3C026025, MELO3C027199, MELO3C013297, MELO3C016915, MELO3C017597, MELO3C006175, MELO3C003021, MELO3C016901, MELO3C008182, MELO3C014578, MELO3C000202, MELO3C020379, MELO3C012255, MELO3C000696, MELO3C016149, MELO3C004505, MELO3C023012, MELO3C006757, MELO3C008567, MELO3C009532,
MELO3C015516, MELO3C002175, MELO3C011279, MELO3C008693, MELO3C009714, MELO3C020890, MELO3C024999, MELO3C007197, MELO3C011415, MELO3C015535, MELO3C003003, MELO3C000089, MELO3C010484, MELO3C015785, MELO3C017840, MELO3C018181, MELO3C006331, MELO3C000008, MELO3C013312, MELO3C001796, MELO3C017842, MELO3C016671, MELO3C018790, MELO3C000426, MELO3C009766,
MELO3C018000, MELO3C023519, MELO3C021613, MELO3C004564, MELO3C025872, MELO3C017273, MELO3C006445, MELO3C024014, MELO3C002635, MELO3C009904, MELO3C002150, MELO3C013378, MELO3C005894, MELO3C006229, MELO3C008578, MELO3C003496, MELO3C024996, MELO3C008777, MELO3C026832, MELO3C018837, MELO3C001322, MELO3C025655, MELO3C024988, MELO3C011743, MELO3C023184,
MELO3C018281, MELO3C013597, MELO3C000678, MELO3C019354, MELO3C019809, MELO3C010630, MELO3C026792, MELO3C017282, MELO3C018382, MELO3C018142, MELO3C009418, MELO3C006812, MELO3C014124, MELO3C001539, MELO3C003262, MELO3C001013, MELO3C001196, MELO3C014906, MELO3C023377, MELO3C005781, MELO3C016931, MELO3C023460, MELO3C015997, MELO3C019068, MELO3C000819,
MELO3C023655, MELO3C010921, MELO3C016088, MELO3C014693, MELO3C001741, MELO3C013817, MELO3C020208, MELO3C005408, MELO3C021710, MELO3C015531, MELO3C002483, MELO3C001577, MELO3C001223, MELO3C003184, MELO3C001271, MELO3C018043, MELO3C001376, MELO3C000616, MELO3C008212, MELO3C011661, MELO3C025893, MELO3C011442, MELO3C011106, MELO3C017728, MELO3C011730,
MELO3C024722, MELO3C010819, MELO3C019220, MELO3C000864, MELO3C015461, MELO3C016607, MELO3C004972, MELO3C018705, MELO3C015934, MELO3C024885, MELO3C000190, MELO3C007431, MELO3C012130, MELO3C014490, MELO3C018879, MELO3C008801, MELO3C001139, MELO3C010929, MELO3C018800, MELO3C011045, MELO3C009258, MELO3C002273, MELO3C022512, MELO3C001302, MELO3C015602,
MELO3C001077, MELO3C001519, MELO3C021455, MELO3C004524, MELO3C003548, MELO3C001004, MELO3C011541, MELO3C023847, MELO3C001631, MELO3C003938, MELO3C008803, MELO3C026433, MELO3C021682, MELO3C023129, MELO3C007056, MELO3C007658, MELO3C025797, MELO3C013648, MELO3C023940, MELO3C017396, MELO3C002782, MELO3C015229, MELO3C023344, MELO3C018665, MELO3C006161,
MELO3C013171, MELO3C000573, MELO3C012076, MELO3C018006, MELO3C019551, MELO3C021828, MELO3C008430, MELO3C022754, MELO3C022347, MELO3C011174, MELO3C013425, MELO3C016110, MELO3C010347, MELO3C026872, MELO3C012844, MELO3C024306, MELO3C021848, MELO3C003008, MELO3C021312, MELO3C025971, MELO3C009293, MELO3C006808, MELO3C025436, MELO3C022646, MELO3C005997,
MELO3C015962, MELO3C005349, MELO3C019951, MELO3C011748, MELO3C023578, MELO3C000521, MELO3C008033, MELO3C001126, MELO3C025695, MELO3C006531, MELO3C000820, MELO3C004566, MELO3C003555, MELO3C017324, MELO3C017219, MELO3C004034, MELO3C007275, MELO3C011032, MELO3C026961, MELO3C001234, MELO3C011322, MELO3C010280, MELO3C016766, MELO3C022147, MELO3C001609,
MELO3C002371, MELO3C002623, MELO3C016813, MELO3C000391, MELO3C022401, MELO3C000852, MELO3C020163, MELO3C007571, MELO3C009567, MELO3C026965, MELO3C017748, MELO3C010602, MELO3C007570, MELO3C027196, MELO3C001697, MELO3C020505, MELO3C024758, MELO3C023304, MELO3C001600, MELO3C008012, MELO3C012083, MELO3C003665, MELO3C004570, MELO3C000189, MELO3C010623,
MELO3C019745, MELO3C007916, MELO3C003068, MELO3C007555, MELO3C014123, MELO3C005671, MELO3C014552, MELO3C011357, MELO3C025130, MELO3C009936, MELO3C003968, MELO3C003177, MELO3C000554, MELO3C007144, MELO3C006588, MELO3C014296, MELO3C016926, MELO3C001361, MELO3C016165, MELO3C016397, MELO3C005227, MELO3C010528, MELO3C016998, MELO3C006756, MELO3C016263,
MELO3C004836, MELO3C012325, MELO3C002831, MELO3C006453, MELO3C022859, MELO3C025206, MELO3C005706, MELO3C008636, MELO3C020662, MELO3C012361, MELO3C009618, MELO3C019114, MELO3C006181, MELO3C021846, MELO3C023257, MELO3C010249, MELO3C001016, MELO3C009390, MELO3C019013, MELO3C022076, MELO3C017359, MELO3C005659, MELO3C000920, MELO3C011799, MELO3C024664,
MELO3C013144, MELO3C003842, MELO3C000635, MELO3C026516, MELO3C003636, MELO3C018641, MELO3C010811, MELO3C010049, MELO3C018621, MELO3C027042, MELO3C002689, MELO3C002206, MELO3C020838, MELO3C008907, MELO3C017759, MELO3C017698, MELO3C012078, MELO3C027266, MELO3C013001, MELO3C003062, MELO3C026408, MELO3C011096, MELO3C026172, MELO3C000785, MELO3C026510,
MELO3C001429, MELO3C008384, MELO3C003520, MELO3C001080, MELO3C024739, MELO3C008405, MELO3C004844, MELO3C016400, MELO3C016941, MELO3C000177, MELO3C024524, MELO3C024026, MELO3C003651, MELO3C010433, MELO3C004373, MELO3C010944, MELO3C016221, MELO3C007566, MELO3C011233, MELO3C023770, MELO3C011053, MELO3C005136, MELO3C025450, MELO3C013674, MELO3C013582,
MELO3C026693, MELO3C016360, MELO3C017022, MELO3C015041, MELO3C007880, MELO3C026884, MELO3C003937, MELO3C022409, MELO3C012312, MELO3C017290, MELO3C011718, MELO3C013939, MELO3C000727, MELO3C006649, MELO3C022582, MELO3C011159, MELO3C015218, MELO3C006629, MELO3C012484, MELO3C007992, MELO3C023551, MELO3C009477, MELO3C014612, MELO3C026402, MELO3C026529,
MELO3C009747, MELO3C000870, MELO3C022845, MELO3C019986, MELO3C023433, MELO3C016327, MELO3C022887, MELO3C021144, MELO3C011736, MELO3C024451, MELO3C024702, MELO3C000296, MELO3C021808, MELO3C025986, MELO3C015712, MELO3C026141, MELO3C009038, MELO3C001236, MELO3C001597, MELO3C004691, MELO3C008020, MELO3C010437, MELO3C004624, MELO3C019546, MELO3C013041,
MELO3C025360, MELO3C006500, MELO3C026173, MELO3C015407, MELO3C001010, MELO3C000853, MELO3C009168, MELO3C026261, MELO3C022064, MELO3C001570, MELO3C005751, MELO3C003256, MELO3C005078, MELO3C009312, MELO3C019996, MELO3C016067, MELO3C001248, MELO3C006435, MELO3C000559, MELO3C000078, MELO3C008426, MELO3C016377, MELO3C011854, MELO3C010781, MELO3C025897,
MELO3C024155, MELO3C014599, MELO3C024570, MELO3C023169, MELO3C014574, MELO3C006999, MELO3C009767, MELO3C005049, MELO3C009337, MELO3C000549, MELO3C005502, MELO3C022421, MELO3C024594, MELO3C017257, MELO3C014553, MELO3C016182, MELO3C013694, MELO3C001299, MELO3C001274, MELO3C004005, MELO3C006009, MELO3C004199, MELO3C023892, MELO3C021068, MELO3C006636,
MELO3C008382, MELO3C025145, MELO3C002447, MELO3C006723, MELO3C024204, MELO3C000750, MELO3C020193, MELO3C018695, MELO3C027084, MELO3C001486, MELO3C008769, MELO3C019501, MELO3C010953, MELO3C001755, MELO3C004394, MELO3C026312, MELO3C004035, MELO3C011584, MELO3C012265, MELO3C026075, MELO3C017803, MELO3C025075, MELO3C018640, MELO3C023891, MELO3C017745,
MELO3C000464, MELO3C006901, MELO3C012277, MELO3C001630, MELO3C011033, MELO3C001339, MELO3C003500, MELO3C015412, MELO3C012153, MELO3C013864, MELO3C006652, MELO3C001481, MELO3C001022, MELO3C006743, MELO3C026863, MELO3C009311, MELO3C005090, MELO3C015830, MELO3C001573, MELO3C019063, MELO3C006119, MELO3C016231, MELO3C020598, MELO3C014479, MELO3C018456,
MELO3C008289, MELO3C008635, MELO3C011111, MELO3C026062, MELO3C011071, MELO3C023414, MELO3C005879, MELO3C026243, MELO3C013262, MELO3C007952, MELO3C013980, MELO3C006920, MELO3C027279, MELO3C023871, MELO3C000961, MELO3C005458, MELO3C020109, MELO3C007055, MELO3C021537, MELO3C022878, MELO3C003118, MELO3C026755, MELO3C012721, MELO3C009471, MELO3C000845,
MELO3C019038, MELO3C005290, MELO3C010328, MELO3C006061, MELO3C011578, MELO3C009306, MELO3C023895, MELO3C027419, MELO3C014830, MELO3C013112, MELO3C001109, MELO3C007593, MELO3C000863, MELO3C019122, MELO3C021490, MELO3C021942, MELO3C023848, MELO3C001543, MELO3C009085, MELO3C003321, MELO3C024329, MELO3C014935, MELO3C008251, MELO3C025251, MELO3C026105,
MELO3C023094, MELO3C007542, MELO3C012022, MELO3C018051, MELO3C022389, MELO3C015995, MELO3C025165, MELO3C021845, MELO3C019259, MELO3C014686, MELO3C000485, MELO3C005234, MELO3C015927, MELO3C004432, MELO3C023598, MELO3C010972, MELO3C010908, MELO3C009264, MELO3C005802, MELO3C005847, MELO3C008938, MELO3C001278, MELO3C002444, MELO3C001194, MELO3C016601,
MELO3C024031, MELO3C006078, MELO3C018648, MELO3C008757, MELO3C009434, MELO3C005919, MELO3C010884, MELO3C025506, MELO3C003566, MELO3C006501, MELO3C002199, MELO3C001050, MELO3C024798, MELO3C004480, MELO3C001116, MELO3C023428, MELO3C020869, MELO3C006233, MELO3C006185, MELO3C010813, MELO3C025407, MELO3C027062, MELO3C009136, MELO3C012298, MELO3C009018,
MELO3C013185, MELO3C000588, MELO3C004423, MELO3C023290, MELO3C012976, MELO3C006755, MELO3C000055, MELO3C020747, MELO3C000072, MELO3C011427, MELO3C019401, MELO3C025856, MELO3C025270, MELO3C014304, MELO3C012995, MELO3C010688, MELO3C013088, MELO3C005782, MELO3C008319, MELO3C001028, MELO3C001509, MELO3C022731, MELO3C026915, MELO3C022778, MELO3C012314,
MELO3C020061, MELO3C018435, MELO3C013339, MELO3C006288, MELO3C014165, MELO3C022057, MELO3C026031, MELO3C011288, MELO3C002094, MELO3C017315, MELO3C002522, MELO3C004873, MELO3C024270, MELO3C005302, MELO3C023111, MELO3C001201, MELO3C023391, MELO3C004583, MELO3C000278, MELO3C026847, MELO3C023198, MELO3C001040, MELO3C002656, MELO3C012757, MELO3C016059,
MELO3C008391, MELO3C000954, MELO3C008552, MELO3C025529, MELO3C014541, MELO3C025743, MELO3C009172, MELO3C009271, MELO3C003341, MELO3C012013, MELO3C017925, MELO3C005064, MELO3C000939, MELO3C006364, MELO3C001529, MELO3C014434, MELO3C025504, MELO3C007551, MELO3C020918, MELO3C008134, MELO3C008089, MELO3C000052, MELO3C007764, MELO3C007401, MELO3C023514,
MELO3C023868, MELO3C005067, MELO3C000413, MELO3C017741, MELO3C026231, MELO3C006632, MELO3C017132, MELO3C026531, MELO3C005247, MELO3C014981, MELO3C022472, MELO3C010503, MELO3C007906, MELO3C020552, MELO3C000486, MELO3C005881, MELO3C014269, MELO3C009611, MELO3C005990, MELO3C022886, MELO3C022508, MELO3C021958, MELO3C018820, MELO3C025623, MELO3C013490,
MELO3C025512, MELO3C016485, MELO3C013784, MELO3C020718, MELO3C006340, MELO3C018915, MELO3C014489, MELO3C017385, MELO3C017326, MELO3C018080, MELO3C023652, MELO3C025032, MELO3C011029, MELO3C014990, MELO3C009689, MELO3C011085, MELO3C019322, MELO3C012663, MELO3C027375, MELO3C005965, MELO3C018023, MELO3C000271, MELO3C003131, MELO3C011670, MELO3C014819,
MELO3C024180, MELO3C017676, MELO3C006765, MELO3C000632, MELO3C015729, MELO3C024399, MELO3C025233, MELO3C004558, MELO3C001842, MELO3C002515, MELO3C021804, MELO3C016828, MELO3C026113, MELO3C011760, MELO3C006653, MELO3C014804, MELO3C016215, MELO3C013876, MELO3C008000, MELO3C027251, MELO3C005319, MELO3C006034, MELO3C017291, MELO3C026746, MELO3C005307,
MELO3C010563, MELO3C007307, MELO3C004113, MELO3C025739, MELO3C005843, MELO3C010382, MELO3C001329, MELO3C001188, MELO3C003911, MELO3C027186, MELO3C015290, MELO3C014986, MELO3C003669, MELO3C004587, MELO3C023397, MELO3C009709, MELO3C007559, MELO3C012006, MELO3C023356, MELO3C000437, MELO3C011429, MELO3C003344, MELO3C001141, MELO3C008185, MELO3C025137,
MELO3C004064, MELO3C014586, MELO3C007505, MELO3C008504, MELO3C000085, MELO3C026578, MELO3C014471, MELO3C017189, MELO3C013335, MELO3C008202, MELO3C007877, MELO3C002080, MELO3C004818, MELO3C006483, MELO3C020150, MELO3C016310, MELO3C003009, MELO3C003300, MELO3C024086, MELO3C024572, MELO3C021623, MELO3C014584, MELO3C026322, MELO3C012302, MELO3C008667,
MELO3C022226, MELO3C026829, MELO3C016006, MELO3C003499, MELO3C026017, MELO3C027293, MELO3C000775, MELO3C002597, MELO3C025297, MELO3C026205, MELO3C009620, MELO3C015172, MELO3C001026, MELO3C009456, MELO3C026545, MELO3C020611, MELO3C005317, MELO3C011124, MELO3C000858, MELO3C026229, MELO3C024903, MELO3C006805, MELO3C014834, MELO3C008065, MELO3C021909,
MELO3C010487, MELO3C004027, MELO3C017993, MELO3C025324, MELO3C017795, MELO3C006628, MELO3C017563, MELO3C019859, MELO3C001468, MELO3C019897, MELO3C013303, MELO3C011224, MELO3C020981, MELO3C027422, MELO3C005566, MELO3C027224, MELO3C007677, MELO3C011366, MELO3C016267, MELO3C000996, MELO3C008946, MELO3C021339, MELO3C012385, MELO3C025576, MELO3C001395,
MELO3C006095, MELO3C005830, MELO3C000949, MELO3C019153, MELO3C009982, MELO3C011613, MELO3C008709, MELO3C019684, MELO3C012532, MELO3C001641, MELO3C001764, MELO3C009538, MELO3C002054, MELO3C008857, MELO3C008181, MELO3C010155, MELO3C002449, MELO3C013886, MELO3C002624, MELO3C005432, MELO3C006611, MELO3C026753, MELO3C008270, MELO3C023679, MELO3C009373,
MELO3C024577, MELO3C004481, MELO3C017863, MELO3C021322, MELO3C002093, MELO3C004087, MELO3C015764, MELO3C018967, MELO3C020025, MELO3C026008, MELO3C025152, MELO3C006631, MELO3C009768, MELO3C006219, MELO3C011921, MELO3C014764, MELO3C022090, MELO3C024389, MELO3C000172, MELO3C019317, MELO3C020445, MELO3C016886, MELO3C022433, MELO3C020618, MELO3C007719,
MELO3C007763, MELO3C006206, MELO3C004549, MELO3C004037, MELO3C024920, MELO3C003181, MELO3C005771, MELO3C025563, MELO3C019510, MELO3C007657, MELO3C000705, MELO3C010023, MELO3C005491, MELO3C005112, MELO3C015302, MELO3C021606, MELO3C020596, MELO3C008669, MELO3C017830, MELO3C010948, MELO3C005330, MELO3C023663, MELO3C024071, MELO3C021548, MELO3C027328,
MELO3C011048, MELO3C006893, MELO3C013607, MELO3C000289, MELO3C019374, MELO3C022790, MELO3C015536, MELO3C006311, MELO3C003575, MELO3C008706, MELO3C027001, MELO3C016319, MELO3C018184, MELO3C018488, MELO3C002353, MELO3C001530, MELO3C001725, MELO3C004083, MELO3C008312, MELO3C014046, MELO3C021989, MELO3C018199, MELO3C010957, MELO3C004891, MELO3C014486,
MELO3C013631, MELO3C005796, MELO3C001757, MELO3C013351, MELO3C012823, MELO3C022547, MELO3C001108, MELO3C012762, MELO3C009518, MELO3C026986, MELO3C017260, MELO3C018728, MELO3C022113, MELO3C012775, MELO3C025138, MELO3C019607, MELO3C022857, MELO3C007652, MELO3C002181, MELO3C006651, MELO3C022956, MELO3C001325, MELO3C022189, MELO3C000948, MELO3C025611,
MELO3C025584, MELO3C018491, MELO3C019468, MELO3C017623, MELO3C012377, MELO3C001279, MELO3C012836, MELO3C020878, MELO3C025202, MELO3C014867, MELO3C023495, MELO3C002809, MELO3C001518, MELO3C013513, MELO3C002692, MELO3C025616, MELO3C021357, MELO3C011497, MELO3C024404, MELO3C013660, MELO3C010172, MELO3C017122, MELO3C026032, MELO3C000472, MELO3C000908,
MELO3C023145, MELO3C024299, MELO3C001779, MELO3C006947, MELO3C026694, MELO3C006025, MELO3C001884, MELO3C022056, MELO3C008380, MELO3C020014, MELO3C013575, MELO3C012156, MELO3C000092, MELO3C026509, MELO3C000719, MELO3C003172, MELO3C009065, MELO3C026806, MELO3C009272, MELO3C004852, MELO3C013415, MELO3C025220, MELO3C012572, MELO3C005407, MELO3C003920,
MELO3C019850, MELO3C011968, MELO3C017553, MELO3C000068, MELO3C012651, MELO3C016810, MELO3C004036, MELO3C001098, MELO3C009114, MELO3C009807, MELO3C021840, MELO3C003072, MELO3C013095, MELO3C022402, MELO3C027335, MELO3C017540, MELO3C027378, MELO3C015459, MELO3C022513, MELO3C021732, MELO3C019940, MELO3C001495, MELO3C022233, MELO3C012313, MELO3C012922,
MELO3C010911, MELO3C007879, MELO3C013252, MELO3C009292, MELO3C000418, MELO3C011104, MELO3C025166, MELO3C022359, MELO3C000038, MELO3C006589, MELO3C011133, MELO3C021957, MELO3C004418, MELO3C010407, MELO3C024007, MELO3C013990, MELO3C006599, MELO3C025686, MELO3C023353, MELO3C009442, MELO3C001853, MELO3C011694, MELO3C004542, MELO3C015868, MELO3C001748,
MELO3C012132, MELO3C003946, MELO3C016049, MELO3C025123, MELO3C022974, MELO3C004858, MELO3C018552, MELO3C018164, MELO3C016734, MELO3C015018, MELO3C001673, MELO3C026241, MELO3C006728, MELO3C004851, MELO3C006574, MELO3C011885, MELO3C009367, MELO3C003412, MELO3C014428, MELO3C000861, MELO3C006926, MELO3C024226, MELO3C016268, MELO3C001070, MELO3C025464,
MELO3C003829, MELO3C012450, MELO3C001318, MELO3C004031, MELO3C025290, MELO3C000918, MELO3C024801, MELO3C020222, MELO3C001154, MELO3C022563, MELO3C007664, MELO3C005818, MELO3C020666, MELO3C019718, MELO3C000935, MELO3C026405, MELO3C013475, MELO3C010682, MELO3C005699, MELO3C004751, MELO3C018583, MELO3C021183, MELO3C009325, MELO3C027034, MELO3C005113,
MELO3C010576, MELO3C019943, MELO3C017523, MELO3C004475, MELO3C020917, MELO3C001546, MELO3C007655, MELO3C014265, MELO3C018462, MELO3C011822, MELO3C027388, MELO3C001479, MELO3C023229, MELO3C010339, MELO3C001371, MELO3C000668, MELO3C023100, MELO3C005909, MELO3C004336, MELO3C019370, MELO3C000396, MELO3C014280, MELO3C009735, MELO3C018177, MELO3C008891,
MELO3C007109, MELO3C001249, MELO3C013438, MELO3C005991, MELO3C012429, MELO3C007594, MELO3C001180, MELO3C013751, MELO3C008075, MELO3C020929, MELO3C000897, MELO3C012616, MELO3C008390, MELO3C017468, MELO3C020198, MELO3C004760, MELO3C001789, MELO3C009142, MELO3C017956, MELO3C010229, MELO3C011500, MELO3C012687, MELO3C012818, MELO3C011140, MELO3C003882,
MELO3C001321, MELO3C023884, MELO3C023933, MELO3C014438, MELO3C022252, MELO3C016311, MELO3C005600, MELO3C001145, MELO3C002943, MELO3C014182, MELO3C000747, MELO3C003794, MELO3C000192, MELO3C002322, MELO3C023465, MELO3C001437, MELO3C001945, MELO3C015420, MELO3C001836, MELO3C003731, MELO3C020873, MELO3C018337, MELO3C004378, MELO3C000503, MELO3C001386,
MELO3C000338, MELO3C001284, MELO3C001492, MELO3C015989, MELO3C026817, MELO3C001707, MELO3C006909, MELO3C000532, MELO3C001042, MELO3C000579, MELO3C003431, MELO3C026729, MELO3C017399, MELO3C000947, MELO3C011873, MELO3C010893, MELO3C006059, MELO3C005649, MELO3C001125, MELO3C014209, MELO3C011807, MELO3C026365, MELO3C019269, MELO3C005411, MELO3C002718,
MELO3C006915, MELO3C010089, MELO3C008719, MELO3C026311, MELO3C017570, MELO3C012785, MELO3C001244, MELO3C017983, MELO3C001391, MELO3C011855, MELO3C010636, MELO3C016083, MELO3C006008, MELO3C004050, MELO3C012227, MELO3C022704, MELO3C014081, MELO3C003600, MELO3C022066, MELO3C006136, MELO3C026856, MELO3C018766, MELO3C023026, MELO3C001133, MELO3C018900,
MELO3C006363, MELO3C009087, MELO3C011984, MELO3C009375, MELO3C015307, MELO3C025055, MELO3C015772, MELO3C004692, MELO3C007823, MELO3C001516, MELO3C014018, MELO3C008386, MELO3C003777, MELO3C016157, MELO3C024301, MELO3C000561, MELO3C001593, MELO3C015498, MELO3C023388, MELO3C011722, MELO3C003495, MELO3C001521, MELO3C009554, MELO3C000834, MELO3C017551,
MELO3C020790, MELO3C018103, MELO3C007191, MELO3C019683, MELO3C025141, MELO3C012342, MELO3C013891, MELO3C000328, MELO3C013548, MELO3C013443, MELO3C009451, MELO3C002133, MELO3C004929, MELO3C000313, MELO3C019742, MELO3C009896, MELO3C009938, MELO3C015352, MELO3C016764, MELO3C011742, MELO3C025466, MELO3C000432, MELO3C020826, MELO3C004528, MELO3C026857,
MELO3C023750, MELO3C021128, MELO3C009598, MELO3C010550, MELO3C005263, MELO3C014430, MELO3C020845, MELO3C026154, MELO3C001620, MELO3C022628, MELO3C017544, MELO3C000353, MELO3C024784, MELO3C007491, MELO3C004982, MELO3C025761, MELO3C027037, MELO3C000692, MELO3C018062, MELO3C023267, MELO3C006551, MELO3C023828, MELO3C012048, MELO3C021558, MELO3C021925,
MELO3C005534, MELO3C010862, MELO3C019371, MELO3C000386, MELO3C003779, MELO3C022269, MELO3C007486, MELO3C000877, MELO3C023435, MELO3C013862, MELO3C021319, MELO3C015946, MELO3C016943, MELO3C003983, MELO3C016200, MELO3C025997, MELO3C001316, MELO3C002250, MELO3C012417, MELO3C021482, MELO3C016788, MELO3C001828, MELO3C011560, MELO3C000907, MELO3C007246,
MELO3C003489, MELO3C012336, MELO3C015637, MELO3C010890, MELO3C018047, MELO3C007145, MELO3C014422, MELO3C011539, MELO3C000567, MELO3C001617, MELO3C014330, MELO3C018240, MELO3C013907, MELO3C008955, MELO3C015145, MELO3C015601, MELO3C018440, MELO3C012405, MELO3C020655, MELO3C017018, MELO3C010925, MELO3C004634, MELO3C013693, MELO3C023266, MELO3C018463,
MELO3C011083, MELO3C019124, MELO3C008248, MELO3C006234, MELO3C010256, MELO3C003928, MELO3C008348, MELO3C002397, MELO3C000122, MELO3C001290, MELO3C025136, MELO3C000481, MELO3C020737, MELO3C008394, MELO3C014122, MELO3C013967, MELO3C020050, MELO3C017199, MELO3C006144, MELO3C019800, MELO3C015947, MELO3C015364, MELO3C001870, MELO3C001149, MELO3C017321,
MELO3C021656, MELO3C026193, MELO3C022969, MELO3C001230, MELO3C018602, MELO3C018135, MELO3C010903, MELO3C015844, MELO3C005595, MELO3C023025, MELO3C001584, MELO3C001542, MELO3C016953, MELO3C026115, MELO3C008267, MELO3C018852, MELO3C005654, MELO3C023463, MELO3C016391, MELO3C009615, MELO3C001054, MELO3C022395, MELO3C023975, MELO3C001931, MELO3C009242,
MELO3C011001, MELO3C021605, MELO3C023186, MELO3C018434, MELO3C020293, MELO3C005882, MELO3C023390, MELO3C023144, MELO3C004622, MELO3C026634, MELO3C007801, MELO3C002761, MELO3C011393, MELO3C012491, MELO3C011909, MELO3C016326, MELO3C012191, MELO3C000589, MELO3C006503, MELO3C005392, MELO3C001447, MELO3C026946, MELO3C013710, MELO3C026430, MELO3C001025,
MELO3C027095, MELO3C026332, MELO3C008540, MELO3C009699, MELO3C020110, MELO3C001240, MELO3C022797, MELO3C017228, MELO3C022013, MELO3C013755, MELO3C005873, MELO3C018482, MELO3C020386, MELO3C013480, MELO3C008566, MELO3C003041, MELO3C023549, MELO3C001453, MELO3C019861, MELO3C020940, MELO3C022505, MELO3C018743, MELO3C000866, MELO3C006884, MELO3C020521,
MELO3C021797, MELO3C021209, MELO3C023301, MELO3C026994, MELO3C021542, MELO3C024118, MELO3C017193, MELO3C016323, MELO3C013716, MELO3C019241, MELO3C020069, MELO3C016474, MELO3C012711, MELO3C005718, MELO3C009569, MELO3C001695, MELO3C019050, MELO3C015945, MELO3C017431, MELO3C010637, MELO3C006637, MELO3C004701, MELO3C008490, MELO3C015102, MELO3C012162,
MELO3C017903, MELO3C007066, MELO3C023398, MELO3C011962, MELO3C009403, MELO3C019883, MELO3C004621, MELO3C025443, MELO3C021031, MELO3C022532, MELO3C001120, MELO3C024982, MELO3C011762, MELO3C027397, MELO3C025738, MELO3C000422, MELO3C008112, MELO3C002603, MELO3C013803, MELO3C016317, MELO3C022595, MELO3C000980, MELO3C014557, MELO3C027264, MELO3C018155,
MELO3C011889, MELO3C024934, MELO3C000648, MELO3C009023, MELO3C013966, MELO3C021295
